One subsystem of EMBL GEMs Nocardia harenae NBRC 108248, a genome-scale metabolic model of Nocardia harenae NBRC 108248: 30 reactions and 29 genes.
The model file names no subsystems; reactions are grouped by the subsystem or pathway that their identifiers have in BiGG, VMH, KEGG or MetaCyc, so a group may be only a fragment of its pathway.

1. Acetylornithine deacetylase, EC 3.5.1.16
   N2-Acetyl-L-ornithine + H2O -> Acetate + Ornithine  (cytosol)
   Genes: WP_067651063.1

2. Ornithine cyclodeaminase, EC 4.3.1.12
   Ornithine -> Ammonium + L-Proline  (cytosol)
   Genes: WP_067653090.1

3. Proline dehydrogenase, EC 1.5.99.8
   FAD + L-Proline -> 1-Pyrroline-5-carboxylate + FADH2 + H+  (cytosol)
   Genes: WP_067652815.1

4. 1-pyrroline-5-carboxylate dehydrogenase, EC 1.5.1.12
   1-Pyrroline-5-carboxylate + 2 H2O + NAD+ -> L-Glutamate + H+ + NADH  (cytosol)
   Genes: WP_067652816.1

5. N-acetylglutamate synthase, EC 2.3.1.1
   Acetyl-CoA + L-Glutamate -> N-Acetyl-L-glutamate + CoA + H+  (cytosol)
   Genes: WP_067655633.1 or WP_067656743.1

6. Acetylglutamate kinase, EC 2.7.2.8
   N-Acetyl-L-glutamate + ATP -> N-Acetyl-L-glutamyl 5-phosphate + ADP  (cytosol)
   Genes: WP_067655636.1

7. N-acetyl-g-glutamyl-phosphate reductase, EC 1.2.1.38
   N-Acetyl-L-glutamate 5-semialdehyde + NADP+ + Phosphate <-> N-Acetyl-L-glutamyl 5-phosphate + H+ + NADPH  (cytosol)
   Genes: WP_067655630.1

8. Acetylornithine transaminase, EC 2.6.1.11
   N2-Acetyl-L-ornithine + 2-Oxoglutarate <-> N-Acetyl-L-glutamate 5-semialdehyde + L-Glutamate  (cytosol)
   Genes: WP_067655943.1

9. N-acetylornithine deacetylase
   N-Acetyl-L-glutamate 5-semialdehyde + H2O -> Acetate + L-Glutamate 5-semialdehyde  (cytosol)
   Genes: WP_067651063.1

10. L-glutamate 5-semialdehyde dehydratase (spontaneous)
   L-Glutamate 5-semialdehyde -> 1-Pyrroline-5-carboxylate + H+ + H2O  (cytosol)
   Genes: none (spontaneous)

11. Pyrroline-5-carboxylate reductase, EC 1.5.1.2
   1-Pyrroline-5-carboxylate + 2 H+ + NADPH -> NADP+ + L-Proline  (cytosol)
   Genes: WP_067653757.1

12. Pyrroline-5-carboxylate reductase(nadh), EC 1.5.99.8
   1-Pyrroline-5-carboxylate + 2 H+ + NADH -> NAD+ + L-Proline  (cytosol)
   Genes: WP_067653757.1

13. Glutamate 5-kinase, EC 2.7.2.11
   ATP + L-Glutamate -> ADP + L-Glutamate 5-phosphate  (cytosol)
   Genes: WP_084505605.1

14. Glutamate-5-semialdehyde dehydrogenase, EC 1.2.1.41
   L-Glutamate 5-phosphate + H+ + NADPH -> L-Glutamate 5-semialdehyde + NADP+ + Phosphate  (cytosol)
   Genes: WP_067654557.1

15. Glutamate 5 semialdehyde dehydrogenase, EC 1.2.1.41
   L-Glutamate 5-phosphate + H+ + NADH -> L-Glutamate 5-semialdehyde + NAD+ + Phosphate  (cytosol)
   Genes: WP_067654557.1

16. Ornithine Decarboxylase, EC 4.1.1.17
   H+ + Ornithine -> CO2 + Putrescine  (cytosol)
   Genes: WP_067656776.1

17. Putrescine Transaminase, EC 2.6.1.82
   2-Oxoglutarate + Putrescine -> 4-Aminobutanal + L-Glutamate  (cytosol)
   Genes: WP_067660577.1

18. Aminobutyraldehyde dehydrogenase, EC 1.2.1.3
   4-Aminobutanal + H2O + NAD+ -> 4-Aminobutanoate + 2 H+ + NADH  (cytosol)
   Genes: WP_067650566.1 or WP_067652092.1

19. 4-aminobutyrate transaminase, EC 2.6.1.19
   4-Aminobutanoate + 2-Oxoglutarate -> L-Glutamate + Succinic semialdehyde  (cytosol)
   Genes: WP_067646399.1 or WP_067660577.1

20. Succinate-semialdehyde dehydrogenase (NAD), EC 1.2.1.24
   H2O + NAD+ + Succinic semialdehyde -> 2 H+ + NADH + Succinate  (cytosol)
   Genes: WP_067650872.1 or WP_067660574.1

21. Succinate-semialdehyde dehydrogenase (NADP), EC 1.2.1.79
   H2O + NADP+ + Succinic semialdehyde -> 2 H+ + NADPH + Succinate  (cytosol)
   Genes: WP_067650388.1 or WP_067650872.1 or WP_067651587.1 or WP_067653240.1 or WP_067660574.1 or WP_084505164.1

22. Argininosuccinate synthase, EC 6.3.4.5
   L-Aspartate + ATP + L-Citrulline -> AMP + N(omega)-(L-Arginino)succinate + H+ + Diphosphate  (cytosol)
   Genes: WP_067656047.1

23. Argininosuccinate lyase, EC 4.3.2.1
   N(omega)-(L-Arginino)succinate <-> L-Arginine + Fumarate  (cytosol)
   Genes: WP_067656050.1

24. Arginine decarboxylase, EC 4.1.1.19
   L-Arginine + H+ -> Agmatine + CO2  (cytosol)

25. Agmatinase, EC 3.5.3.11
   Agmatine + H2O -> Putrescine + Urea  (cytosol)
   Genes: WP_067651208.1

26. L Arginine pyruvate transaminase, EC 2.6.1.84
   L-Arginine + Pyruvate <-> L-Alanine + 2-Oxoarginine  (cytosol)
   Genes: WP_067654068.1

27. Oxoarginine decarboxylase, EC 4.1.1.75
   H+ + 2-Oxoarginine -> CO2 + 4-Guanidinobutanal  (cytosol)

28. 4 Guanidinobutanoate, EC 1.2.1.54
   H2O + NAD+ + 4-Guanidinobutanal -> 2 H+ + NADH + 4 Guanidinobutanoate  (cytosol)
   Genes: WP_067650872.1

29. 4-Guanidinobutanoate amidinohydrolase, EC 3.5.3.7
   H2O + 4 Guanidinobutanoate -> 4-Aminobutanoate + Urea  (cytosol)
   Genes: WP_067651208.1

30. Carbamoyl-phosphate synthase (glutamine-hydrolysing), EC 6.3.5.5
   2 ATP + L-Glutamine + H2O + Bicarbonate -> 2 ADP + Carbamoyl phosphate + L-Glutamate + 2 H+ + Phosphate  (cytosol)
   Genes: WP_067656995.1 or WP_067656998.1

Subsystem: Arginine and proline metabolism